CDP-diacylglycerol biosynthesis in Planococcus salinus

Class: Phospholipid metabolism. Proteins placed by automatic annotation (unreviewed entries).

Sub-pathway: CDP-diacylglycerol from sn-glycerol 3-phosphate
Step 3 of 3: phosphatidate cytidylyltransferase (EC 2.7.7.41). Genes: EEX84_04045 (A0A3M8PAC5)
  a 1,2-diacyl-sn-glycero-3-phosphate + CTP + H(+) = a CDP-1,2-diacyl-sn-glycerol + diphosphate [RHEA:16229]
